Do025833.1 targets
Dichanthelium oligosanthes, PlantRegMap

Method: promoter motif matches that lie in conserved elements or pass the FunTFBS conservation filter

Targets with a functional binding site (FunTFBS) (26):
Do002874.1, Do004269.1, Do005570.1, Do006046.1, Do006996.1, Do007139.1, Do007389.1, Do007934.1, Do009659.1, Do010835.1, Do013225.1, Do014483.1, Do015569.1, Do015825.1, Do017079.1, Do017615.1, Do018603.1, Do018741.1, Do019444.1, Do019669.1, Do021188.1, Do023224.1, Do023887.1, Do024642.1, Do026747.1,
Do027215.1

Targets with a motif in a conserved element (98):
Do001852.1, Do007630.1, Do018322.1, Do009062.1, Do004083.1, Do005017.1, Do000718.1, Do026943.1, Do021145.1, Do010262.1, Do015372.1, Do000535.1, Do027724.1, Do018727.1, Do019368.1, Do020603.1, Do009163.1, Do021358.1, Do000781.1, Do005199.1, Do009901.1, Do021729.1, Do020501.1, Do022968.1, Do005715.1,
Do003800.1, Do001735.1, Do011105.1, Do028031.1, Do002196.1, Do028145.1, Do020601.1, Do001836.1, Do004235.1, Do004935.1, Do027811.1, Do010118.1, Do011634.1, Do007040.1, Do009704.1, Do018033.1, Do010276.1, Do008656.1, Do011641.1, Do026158.1, Do013640.1, Do003028.1, Do021676.1, Do020287.1, Do006437.1,
Do014209.1, Do004993.1, Do005391.1, Do011722.1, Do000685.1, Do011044.1, Do013520.1, Do014035.1, Do007175.1, Do001390.1, Do028263.1, Do008206.1, Do020137.1, Do011468.1, Do019964.1, Do013894.1, Do010583.1, Do013692.1, Do022964.1, Do016665.1, Do003257.1, Do026695.1, Do011693.1, Do001351.1, Do002744.1,
Do004319.1, Do013159.1, Do016217.1, Do026867.1, Do010799.1, Do016554.1, Do016827.1, Do005257.1, Do002173.1, Do022751.1, Do003607.1, Do008877.1, Do022047.1, Do003292.1, Do000870.1, Do015461.1, Do003828.1, Do009938.1, Do002844.1, Do009898.1, Do022263.1, Do011806.1, Do021006.1
